EMBL GEMs Haemophilus somnus 2336: Cofactor and Prosthetic Group Biosynthesis
Organism: Haemophilus somnus 2336
132 reactions and 105 genes.
The model file names no subsystems; reactions are grouped by the subsystem or pathway that their identifiers have in BiGG, VMH, KEGG or MetaCyc, so a group may be only a fragment of its pathway.

1. 4-amino-4-deoxychorismate synthase, EC 2.6.1.85
   Chorismate + L-Glutamine → 4-amino-4-deoxychorismate + L-Glutamate  (cytosol)
   Genes: HSM_RS10380

2. 4-aminobenzoate synthase, EC 4.1.3.38
   4-amino-4-deoxychorismate → 4-Aminobenzoate + H+ + Pyruvate  (cytosol)
   Genes: HSM_RS10375 or HSM_RS10380 or mltG

3. Dihydropteroate synthase, EC 2.5.1.15
   4-Aminobenzoate + 6-hydroxymethyl-dihydropterin pyrophosphate → Dihydropteroate + Diphosphate  (cytosol)
   Genes: folP

4. Dihydrofolate synthase, EC 6.3.2.17
   ATP + Dihydropteroate + L-Glutamate → ADP + 7,8-Dihydrofolate + H+ + Phosphate  (cytosol)
   Genes: folC

5. Dihydrofolate reductase, EC 1.5.1.3
   7,8-Dihydrofolate + H+ + NADPH ⇌ NADP+ + 5,6,7,8-Tetrahydrofolate  (cytosol)
   Genes: folA

6. 1-deoxy-D-xylulose 5-phosphate synthase, EC 2.2.1.7
   Glyceraldehyde 3-phosphate + H+ + Pyruvate → CO2 + 1-deoxy-D-xylulose 5-phosphate  (cytosol)
   Genes: dxs

7. 1-deoxy-D-xylulose reductoisomerase, EC 1.1.1.267
   1-deoxy-D-xylulose 5-phosphate + H+ + NADPH → 2-C-methyl-D-erythritol 4-phosphate + NADP+  (cytosol)
   Genes: ispC

8. 2-C-methyl-D-erythritol 4-phosphate cytidylyltransferase, EC 2.7.7.60
   2-C-methyl-D-erythritol 4-phosphate + CTP + H+ → 4-(cytidine 5'-diphospho)-2-C-methyl-D-erythritol + Diphosphate  (cytosol)
   Genes: ispD

9. 4-(cytidine 5'-diphospho)-2-C-methyl-D-erythritol kinase, EC 2.7.1.148
   4-(cytidine 5'-diphospho)-2-C-methyl-D-erythritol + ATP → 2-phospho-4-(cytidine 5'-diphospho)-2-C-methyl-D-erythritol + ADP + H+  (cytosol)
   Genes: ispE

10. 2-C-methyl-D-erythritol 2,4-cyclodiphosphate synthase, EC 4.6.1.12
   2-phospho-4-(cytidine 5'-diphospho)-2-C-methyl-D-erythritol → 2-C-methyl-D-erythritol 2,4-cyclodiphosphate + CMP  (cytosol)
   Genes: ispF

11. 2C-methyl-D-erythritol 2,4 cyclodiphosphate dehydratase
   2-C-methyl-D-erythritol 2,4-cyclodiphosphate + NADH → 1-hydroxy-2-methyl-2-(E)-butenyl 4-diphosphate + H2O + NAD+  (cytosol)
   Genes: ispG

12. 1-hydroxy-2-methyl-2-(E)-butenyl 4-diphosphate reductase (dmpp), EC 1.17.1.2
   H+ + 1-hydroxy-2-methyl-2-(E)-butenyl 4-diphosphate + NADH → Dimethylallyl diphosphate + H2O + NAD+  (cytosol)
   Genes: rpsA or ispH

13. Dimethylallyltranstransferase, EC 2.5.1.1
   Dimethylallyl diphosphate + Isopentenyl diphosphate → Geranyl diphosphate + Diphosphate  (cytosol)
   Genes: ispA

14. Geranyltranstransferase, EC 2.5.1.10
   Geranyl diphosphate + Isopentenyl diphosphate → Farnesyl diphosphate + Diphosphate  (cytosol)
   Genes: ispA

15. Octaprenyl pyrophosphate synthase, EC 2.5.1.90
   Farnesyl diphosphate + 5 Isopentenyl diphosphate → All-trans-Octaprenyl diphosphate + 5 Diphosphate  (cytosol)
   Genes: ispB

16. 1,4-dihydroxy-2-naphthoate octaprenyltransferase
   1,4-Dihydroxy-2-naphthoate + All-trans-Octaprenyl diphosphate → 2-Demethylmenaquinone 8 + CO2 + H+ + Diphosphate  (cytosol)
   Genes: HSM_RS00435

17. S-adenosylmethione:2-demethylmenaquinone methyltransferase
   2-Demethylmenaquinone 8 + S-Adenosyl-L-methionine → S-Adenosyl-L-homocysteine + H+ + Menaquinone 8  (cytosol)
   Genes: ubiE or rraA

18. 1,4-dihydroxy-2-naphthoate octaprenyltransferase, EC 2.5.1.74
   1,4-Dihydroxy-2-naphthoate + H+ + All-trans-Octaprenyl diphosphate → 2-Demethylmenaquinol 8 + CO2 + Diphosphate  (cytosol)
   Genes: HSM_RS00435

19. S-adenosylmethione:2-demthylmenaquinole methyltransferase (menaquinone 8), EC 2.1.1.163
   2-Demethylmenaquinol 8 + S-Adenosyl-L-methionine → S-Adenosyl-L-homocysteine + H+ + Menaquinol 8  (cytosol)
   Genes: ubiE

20. Hydroxybenzoate octaprenyltransferase, EC 2.5.1.39
   4-Hydroxybenzoate + All-trans-Octaprenyl diphosphate → 3-Octaprenyl-4-hydroxybenzoate + Diphosphate  (cytosol)
   Genes: ubiA

21. Octaprenyl-hydroxybenzoate decarboxylase, EC 4.1.1.98
   3-Octaprenyl-4-hydroxybenzoate + H+ → 2-Octaprenylphenol + CO2  (cytosol)
   Genes: ubiD or HSM_RS07170 or (ubiD and HSM_RS07170)

22. 2-Octaprenylphenol hydroxylase
   2-Octaprenylphenol + 0.5 O2 → 2-Octaprenyl-6-hydroxyphenol  (cytosol)
   Genes: ubiB

23. Undecaprenyl diphosphate synthase, EC 2.5.1, 2.5.1.31, 2.5.1.
   Farnesyl diphosphate + 8 Isopentenyl diphosphate → 8 Diphosphate + Undecaprenyl diphosphate  (cytosol)
   Genes: uppS

24. 1-hydroxy-2-methyl-2-(E)-butenyl 4-diphosphate reductase (ipdp), EC 1.17.1.2
   H+ + 1-hydroxy-2-methyl-2-(E)-butenyl 4-diphosphate + NADH → H2O + Isopentenyl diphosphate + NAD+  (cytosol)
   Genes: rpsA or ispH

25. 2C-methyl-D-erythritol 2,4 cyclodiphosphate dehydratase
   2-C-methyl-D-erythritol 2,4-cyclodiphosphate + 2 Flavodoxin reduced + H+ → 2 Flavodoxin semi oxidized + 1-hydroxy-2-methyl-2-(E)-butenyl 4-diphosphate + H2O  (cytosol)
   Genes: ispG and fldA

26. Pyridoxine 5'-phosphate synthase
   1-deoxy-D-xylulose 5-phosphate + NAD+ + O-Phospho-4-hydroxy-L-threonine → CO2 + H+ + 2 H2O + NADH + Pyridoxine 5'-phosphate + Phosphate  (cytosol)
   Genes: pdxA

27. Pyridoxine 5'-phosphate oxidase, EC 1.4.3.5
   O2 + Pyridoxine 5'-phosphate → Hydrogen peroxide + Pyridoxal 5'-phosphate  (cytosol)

28. D-alanine transaminase
   D-Alanine + Pyridoxal 5'-phosphate → Pyridoxamine 5'-phosphate + Pyruvate  (cytosol)
   Genes: glyA

29. Hypothetical enyme, EC 3.1.3.74
   H2O + Pyridoxamine 5'-phosphate → Phosphate + Pyridoxamine  (cytosol)

30. Pyridoxamine kinase, EC 2.7.1.35
   ATP + Pyridoxamine → ADP + H+ + Pyridoxamine 5'-phosphate  (cytosol)
   Genes: pdxY

31. Alanine transaminase
   L-Alanine + Pyridoxal 5'-phosphate → Pyridoxamine 5'-phosphate + Pyruvate  (cytosol)
   Genes: glyA

32. Pyridoxal 5-phosphate phosphatase, EC 3.1.3.74
   H2O + Pyridoxal 5'-phosphate → Phosphate + Pyridoxal  (cytosol)
   Genes: pdxY or HSM_RS06430 or HSM_RS06445

33. Pyridoxal kinase, EC 2.7.1.35
   ATP + Pyridoxal → ADP + H+ + Pyridoxal 5'-phosphate  (cytosol)
   Genes: pdxY

34. Pyridoxine 5-phosphate phosphatase, EC 3.1.3.74
   H2O + Pyridoxine 5'-phosphate → Phosphate + Pyridoxine  (cytosol)
   Genes: pdxY or HSM_RS06430

35. Pyridoxine kinase, EC 2.7.1.35
   ATP + Pyridoxine → ADP + H+ + Pyridoxine 5'-phosphate  (cytosol)
   Genes: pdxY

36. Gamma-glutamylcysteine synthetase, EC 6.3.2.2
   ATP + L-Cysteine + L-Glutamate → ADP + Gamma-L-Glutamyl-L-cysteine + H+ + Phosphate  (cytosol)
   Genes: gshAB

37. Glutathione synthetase, EC 6.3.2.3
   ATP + Gamma-L-Glutamyl-L-cysteine + Glycine → ADP + Reduced glutathione + H+ + Phosphate  (cytosol)

38. Glutathione oxidoreductase, EC 1.8.1.7
   Oxidized glutathione + H+ + NADPH ⇌ 2 Reduced glutathione + NADP+  (cytosol)
   Genes: gorA

39. Glutamyl-tRNA synthetase, EC 6.1.1.24
   ATP + L-Glutamate + TRNA (Glu) → AMP + L-Glutamyl-tRNA(Glu) + Diphosphate  (cytosol)
   Genes: gltX

40. Glutamyl-tRNA reductase, EC 1.2.1.70
   L-Glutamyl-tRNA(Glu) + H+ + NADPH → L-Glutamate 1-semialdehyde + NADP+ + TRNA (Glu)  (cytosol)
   Genes: hemA

41. Glutamate-1-semialdehyde aminotransferase, EC 5.4.3.8
   L-Glutamate 1-semialdehyde ⇌ 5-Amino-4-oxopentanoate  (cytosol)
   Genes: hemL

42. Porphobilinogen synthase, EC 4.2.1.24
   2 5-Amino-4-oxopentanoate → H+ + 2 H2O + Porphobilinogen  (cytosol)
   Genes: hemB

43. Hydroxymethylbilane synthase, EC 4.3.1.8
   H2O + 4 Porphobilinogen → Hydroxymethylbilane + 4 Ammonium  (cytosol)
   Genes: hemC

44. Uroporphyrinogen-III synthase, EC 4.2.1.75
   Hydroxymethylbilane → H2O + Uroporphyrinogen III  (cytosol)
   Genes: HSM_RS10000

45. Uroporphyrinogen decarboxylase (uroporphyrinogen III), EC 4.1.1.37
   4 H+ + Uroporphyrinogen III → 4 CO2 + Coproporphyrinogen III  (cytosol)
   Genes: hemE

46. Oxygen Independent coproporphyrinogen-III oxidase, EC 1.3.99.22
   2 S-Adenosyl-L-methionine + Coproporphyrinogen III → 2 CO2 + 2 5'-Deoxyadenosine + 2 L-Methionine + Protoporphyrinogen IX  (cytosol)
   Genes: hemW or hemN

47. 5'-deoxyadenosine nuclosidase
   5'-Deoxyadenosine + H2O → 5'-deoxyribose + Adenine  (cytosol)
   Genes: mtnN

48. Protoporphyrinogen oxidase (aerobic), EC 1.3.3.4
   1.5 O2 + Protoporphyrinogen IX → 3 H2O + Protoporphyrin  (cytosol)
   Genes: prmC or hemG

49. Ferrochelatase, EC 4.99.1.1
   Fe2+ + Protoporphyrin → 2 H+ + Protoheme  (cytosol)
   Genes: WP_012340671.1

50. Protoporphyrinogen oxidase (anaerobic), EC 1.3.3.4
   3 Fumarate + Protoporphyrinogen IX → Protoporphyrin + 3 Succinate  (cytosol)
   Genes: hemG

51. O-Phospho-4-hydroxy-L-threonine:2-oxoglutarate aminotransferase, EC 2.6.1.52
   L-Glutamate + 2-Oxo-3-hydroxy-4-phosphobutanoate ⇌ 2-Oxoglutarate + O-Phospho-4-hydroxy-L-threonine  (cytosol)
   Genes: serC

52. 2-oxoglutarate decarboxylase, EC 4.1.1.71
   2-Oxoglutarate + H+ + Thiamine diphosphate → CO2 + Succinate semialdehyde-thiamin diphosphate anion  (cytosol)
   Genes: menD

53. 2-succinyl-6-hydroxy-2,4-cyclohexadiene 1-carboxylate synthase
   Isochorismate + Succinate semialdehyde-thiamin diphosphate anion → 2-Succinyl-6-hydroxy-2,4-cyclohexadiene-1-carboxylate + Pyruvate + Thiamine diphosphate  (cytosol)
   Genes: menD

54. O-succinylbenzoate-CoA synthase, EC 4.2.1.113
   2-Succinyl-6-hydroxy-2,4-cyclohexadiene-1-carboxylate → H2O + O-Succinylbenzoate  (cytosol)
   Genes: menC

55. O-succinylbenzoate-CoA ligase, EC 6.2.1.26
   ATP + CoA + O-Succinylbenzoate → AMP + Diphosphate + O-Succinylbenzoyl-CoA  (cytosol)
   Genes: menE

56. 1,4-dihydroxy-2-napthoyl-CoA synthase
   H+ + O-Succinylbenzoyl-CoA → 1,4-dihydroxy-2-napthoyl-CoA + H2O  (cytosol)
   Genes: menB

57. 1,4-dihydroxy-2-napthoyl-CoA thioesterase
   1,4-dihydroxy-2-napthoyl-CoA + H2O → CoA + 1,4-Dihydroxy-2-naphthoate + H+  (cytosol)
   Genes: ybgC

58. Naphthoate synthase, EC 4.1.3.36
   O-Succinylbenzoyl-CoA → CoA + 1,4-Dihydroxy-2-naphthoate  (cytosol)
   Genes: menB

59. Thiamin pyrophosphatase, EC 3.6.1.15
   H2O + Thiamine diphosphate → H+ + Phosphate + Thiamin monophosphate  (cytosol)
   Genes: HSM_RS09285

60. Thiamine-phosphate kinase, EC 2.7.4.16
   ATP + Thiamin monophosphate → ADP + Thiamine diphosphate  (cytosol)
   Genes: thiL or thiI

61. 2-succinyl-5-enolpyruvyl-6-hydroxy-3-cyclohexene-1-carboxylate synthase, EC 2.2.1.9
   2-Oxoglutarate + H+ + Isochorismate → 2-succinyl-5-enolpyruvyl-6-hydroxy-3-cyclohexene-1-carboxylate + CO2  (cytosol)
   Genes: menD

62. 2-succinyl-6-hydroxy-2,4-cyclohexadiene 1-carboxylate synthase, EC 4.2.99.20
   2-succinyl-5-enolpyruvyl-6-hydroxy-3-cyclohexene-1-carboxylate → 2-Succinyl-6-hydroxy-2,4-cyclohexadiene-1-carboxylate + Pyruvate  (cytosol)
   Genes: menH

63. 4-Hydroxy-L-threonine synthase, EC 4.2.3.1
   H2O + O-Phospho-4-hydroxy-L-threonine → 4-Hydroxy-L-threonine + Phosphate  (cytosol)
   Genes: thrC

64. 4-Hydroxy-L-threonine kinase, EC 2.7.1
   4-Hydroxy-L-threonine + ATP → ADP + H+ + O-Phospho-4-hydroxy-L-threonine  (cytosol)
   Genes: thrB

65. Aspartate 1-decarboxylase, EC 4.1.1.15
   L-Aspartate + H+ → Beta-Alanine + CO2  (cytosol)
   Genes: ddc

66. Pantothenate synthase, EC 6.3.2.1
   Beta-Alanine + ATP + (R)-Pantoate → AMP + H+ + (R)-Pantothenate + Diphosphate  (cytosol)

67. Pantothenate kinase, EC 2.7.1.33
   ATP + (R)-Pantothenate → D-4'-Phosphopantothenate + ADP + H+  (cytosol)
   Genes: coaA

68. Phosphopantothenate-cysteine ligase, EC 6.3.2.5
   D-4'-Phosphopantothenate + CTP + L-Cysteine → N-((R)-4-Phosphopantothenoyl)-L-cysteine + CMP + H+ + Diphosphate  (cytosol)
   Genes: coaBC

69. Phosphopantothenoylcysteine decarboxylase, EC 4.1.1.36
   N-((R)-4-Phosphopantothenoyl)-L-cysteine + H+ → CO2 + Pantetheine 4'-phosphate  (cytosol)
   Genes: coaBC

70. Pantetheine-phosphate adenylyltransferase, EC 2.7.7.3
   ATP + H+ + Pantetheine 4'-phosphate → Dephospho-CoA + Diphosphate  (cytosol)
   Genes: coaD

71. Dephospho-CoA kinase, EC 2.7.1.24
   ATP + Dephospho-CoA → ADP + CoA + H+  (cytosol)
   Genes: coaE

72. Biotin synthase (ala-L producing)
   L-Cysteine + Dethiobiotin → L-Alanine + Biotin + 2 H+  (cytosol)
   Genes: bioB

73. Biotin synthase, EC 2.8.1.6
   Dethiobiotin + 2 Sulfur ⇌ Biotin + Hydrogen sulfide  (cytosol)

74. Biotin synthase, EC 2.8.1.6
   S-Adenosyl-L-methionine + Dethiobiotin + Sulfur → Biotin + 5'-Deoxyadenosine + H+ + L-Methionine  (cytosol)
   Genes: bioB

75. Chorismate pyruvate lyase, EC 4.1.3.40
   Chorismate → 4-Hydroxybenzoate + Pyruvate  (cytosol)
   Genes: HSM_RS00080

76. Cyclic pyranopterin monophosphate synthase, EC 4.1.99.18
   GTP + H2O → Cyclic pyranopterin monophosphate + Diphosphate  (cytosol)
   Genes: moaC and moaA

77. Molybdopterin synthase
   Cyclic pyranopterin monophosphate + Cu2+ + 2 MoaD Protein with thiocarboxylate → 5 H+ + 2 MoaD Protein with carboxylate + Molybdopterin  (cytosol)
   Genes: moaD and moaE

78. Molybdopterin synthase sulfurylase
   ATP + H+ + MoaD Protein with carboxylate → MoaD Protein with bound AMP + Diphosphate  (cytosol)
   Genes: moeB

79. MoaD sulfuration (nadh, assumed)
   IscS with bound sulfur + MoaD Protein with bound AMP + NADH → AMP + IscS sulfur acceptor protein + MoaD Protein with thiocarboxylate + NAD+  (cytosol)
   Genes: moaD and HSM_RS00785

80. ISC Cysteine desulfuration
   L-Cysteine + IscS sulfur acceptor protein → L-Alanine + IscS with bound sulfur  (cytosol)
   Genes: HSM_RS00785

81. ISC [2Fe-2S] regeneration
   [2Fe-1S] desulfurated iron-sulfur cluster + IscS with bound sulfur + IscU scaffold protein → 4 H+ + IscS sulfur acceptor protein + IscU with bound [2Fe-2S] cluster  (cytosol)
   Genes: iscU and HSM_RS00785

82. ISC [2Fe-2S] Synthesis II
   FADH2 + 2 Fe2+ + 2 IscS with bound sulfur + IscU with bound [2Fe-2S] cluster → FAD + 6 H+ + 2 IscS sulfur acceptor protein + IscU with two bound [2Fe-2S] clusters  (cytosol)
   Genes: iscU and HSM_RS00785 and cyaY

83. ISC [4Fe-4S] Reduction
   FADH2 + 2 H+ + IscU with two bound [2Fe-2S] clusters → FAD + IscU with bound [4Fe-4S] cluster  (cytosol)
   Genes: iscU

84. ISC [4Fe-4S] Transfer
   4 H+ + IscU with bound [4Fe-4S] cluster → [4Fe-4S] iron-sulfur cluster + IscU scaffold protein  (cytosol)
   Genes: iscU and iscA

85. Lipoate synthase
   [4Fe-4S] iron-sulfur cluster + 2 S-Adenosyl-L-methionine + H+ + NAD+ + Octanoate (protein bound) → [2Fe-2S] iron-sulfur cluster + 2 5'-Deoxyadenosine + 2 Fe2+ + Lipoate (protein bound) + 2 L-Methionine + NADH  (cytosol)
   Genes: lipA

86. Biotin synthase
   [2Fe-2S] iron-sulfur cluster + S-Adenosyl-L-methionine + Dethiobiotin → [2Fe-1S] desulfurated iron-sulfur cluster + Biotin + 5'-Deoxyadenosine + H+ + L-Methionine  (cytosol)
   Genes: bioB

87. ISC [2Fe-2S] Transfer
   4 H+ + IscU with bound [2Fe-2S] cluster → [2Fe-2S] iron-sulfur cluster + IscU scaffold protein  (cytosol)
   Genes: iscU and iscA

88. Molybdopterin adenylyltransferase, EC 2.7.7.75
   ATP + H+ + Molybdopterin → Adenylated molybdopterin + Diphosphate  (cytosol)
   Genes: mog

89. Bis-molybdenum cofactor synthase
   Molybdenum cofactor + Adenylated molybdopterin → AMP + Bis-molybdenum cofactor + Cu2+  (cytosol)
   Genes: moeA

90. Bis-molybdopterin guanine dinucleotide synthase (single GDP)
   Bis-molybdenum cofactor + GTP + H+ → Bis-molybdopterin mono-guanine dinucleotide + Diphosphate  (cytosol)
   Genes: mobA or (mobA and mobB)

91. Bis-molybdopterin guanine dinucleotide synthase
   Bis-molybdopterin mono-guanine dinucleotide + GTP + H+ → Bis-molybdopterin guanine dinucleotide + Diphosphate  (cytosol)
   Genes: mobA or (mobA and mobB)

92. Molybdenum cofactor synthase
   2 H+ + Molybdate + Adenylated molybdopterin → AMP + Cu2+ + H2O + Molybdenum cofactor  (cytosol)
   Genes: moeA

93. 3,4-Dihydroxy-2-butanone-4-phosphate synthase, EC 4.1.99.12
   D-Ribulose 5-phosphate → 3,4-dihydroxy-2-butanone 4-phosphate + Formate + H+  (cytosol)
   Genes: ribB

94. Riboflavin synthase, EC 2.5.1.78
   4-(1-D-Ribitylamino)-5-aminouracil + 3,4-dihydroxy-2-butanone 4-phosphate → 6,7-Dimethyl-8-(1-D-ribityl)lumazine + 2 H2O + Phosphate  (cytosol)
   Genes: HSM_RS06625

95. Riboflavin synthase, EC 2.5.1.9
   2 6,7-Dimethyl-8-(1-D-ribityl)lumazine → 4-(1-D-Ribitylamino)-5-aminouracil + Riboflavin  (cytosol)
   Genes: ribH

96. Flavin reductase, EC 1.5.1.41
   H+ + NADPH + Riboflavin → NADP+ + Reduced riboflavin  (cytosol)
   Genes: HSM_RS06450

97. Flavin reductase (NAD), EC 1.5.1.41
   H+ + NADH + Riboflavin → NAD+ + Reduced riboflavin  (cytosol)
   Genes: HSM_RS06450

98. Riboflavin kinase, EC 2.7.1.26
   ATP + Riboflavin → ADP + FMN + H+  (cytosol)
   Genes: ribF

99. FMN adenylyltransferase, EC 2.7.7.2
   ATP + FMN + H+ → FAD + Diphosphate  (cytosol)
   Genes: ribF

100. 1-Deoxy-D-xylulose kinase, EC 2.7.1
   ATP + 1-deoxy-D-xylulose → ADP + 1-deoxy-D-xylulose 5-phosphate + H+  (cytosol)
   Genes: xylB

101. Erythrose 4-phosphate dehydrogenase, EC 1.2.1.72
   D-Erythrose 4-phosphate + H2O + NAD+ ⇌ 4-Phospho-D-erythronate + 2 H+ + NADH  (cytosol)
   Genes: gap

102. Erythronate 4-phosphate (4per) dehydrogenase, EC 1.1.1.290
   4-Phospho-D-erythronate + NAD+ ⇌ H+ + NADH + 2-Oxo-3-hydroxy-4-phosphobutanoate  (cytosol)

103. GDP diphosphokinase, EC 2.7.6.5
   ATP + GDP → AMP + H+ + Guanosine 3',5'-bis(diphosphate)  (cytosol)
   Genes: relA or spoT

104. Guanosine-3',5'-bis(diphosphate) 3'-diphosphatase, EC 3.1.7.2
   H2O + Guanosine 3',5'-bis(diphosphate) → GDP + Diphosphate  (cytosol)
   Genes: spoT

105. GTP cyclohydrolase I, EC 3.5.4.16
   GTP + H2O → 2-Amino-4-hydroxy-6-(erythro-1,2,3-trihydroxypropyl)dihydropteridine triphosphate + Formate + H+  (cytosol)
   Genes: folE

106. Dihydroneopterin triphosphate pyrophosphatase, EC 3.6.1.67
   2-Amino-4-hydroxy-6-(erythro-1,2,3-trihydroxypropyl)dihydropteridine triphosphate + H2O → Dihydroneopterin monophosphate + H+ + Diphosphate  (cytosol)
   Genes: nudB or mutT or rppH or recQ

107. Dihydroneopterin monophosphate dephosphorylase, EC 3.6.1.-
   Dihydroneopterin monophosphate + H2O → Dihydroneopterin + Phosphate  (cytosol)
   Genes: rppH or recQ

108. Dihydroneopterin aldolase reversible, EC 4.1.2.25
   Dihydroneopterin ⇌ 6-hydroxymethyl dihydropterin + Glycolaldehyde  (cytosol)
   Genes: folB

109. 6-hydroxymethyl-dihydropterin pyrophosphokinase, EC 2.7.6.3
   6-hydroxymethyl dihydropterin + ATP → 6-hydroxymethyl-dihydropterin pyrophosphate + AMP + H+  (cytosol)
   Genes: folK

110. GTP cyclohydrolase II (25drapp), EC 3.5.4.25
   GTP + 3 H2O → 2,5-Diamino-6-(ribosylamino)-4-(3H)-pyrimidinone 5'-phosphate + Formate + 2 H+ + Diphosphate  (cytosol)
   Genes: ribA

111. Diaminohydroxyphosphoribosylaminopryrimidine deaminase (25drapp), EC 3.5.4.26
   2,5-Diamino-6-(ribosylamino)-4-(3H)-pyrimidinone 5'-phosphate + H+ + H2O → 5-Amino-6-(5'-phosphoribosylamino)uracil + Ammonium  (cytosol)
   Genes: ribD

112. 5-amino-6-(5-phosphoribosylamino)uracil reductase, EC 1.1.1.193
   5-Amino-6-(5'-phosphoribosylamino)uracil + H+ + NADPH → 5-Amino-6-(5'-phosphoribitylamino)uracil + NADP+  (cytosol)
   Genes: ribD

113. Pyrimidine phosphatase, EC 3.1.3.-
   5-Amino-6-(5'-phosphoribitylamino)uracil + H2O → 4-(1-D-Ribitylamino)-5-aminouracil + Phosphate  (cytosol)

114. GTP diphosphokinase, EC 2.7.6.5
   ATP + GTP → AMP + Guanosine 3'-diphosphate 5'-triphosphate + H+  (cytosol)
   Genes: relA

115. Guanosine 3'-diphosphate 5'-triphosphate 3'-diphosphatase, EC 3.1.7.2
   Guanosine 3'-diphosphate 5'-triphosphate + H2O → GTP + Diphosphate  (cytosol)
   Genes: spoT

116. Guanosine-5'-triphosphate,3'-diphosphate diphosphatase, EC 3.6.1.40
   Guanosine 3'-diphosphate 5'-triphosphate + H2O → H+ + Phosphate + Guanosine 3',5'-bis(diphosphate)  (cytosol)
   Genes: HSM_RS01080

117. Hydroxyethylthiazole kinase, EC 2.7.1.50
   4-Methyl-5-(2-hydroxyethyl)-thiazole + ATP → 4-Methyl-5-(2-phosphoethyl)-thiazole + ADP + H+  (cytosol)

118. Thiamine-phosphate diphosphorylase, EC 2.5.1.3
   2-Methyl-4-amino-5-hydroxymethylpyrimidine diphosphate + 4-Methyl-5-(2-phosphoethyl)-thiazole + H+ → Diphosphate + Thiamin monophosphate  (cytosol)

119. Hydroxymethylpyrimidine kinase (ATP), EC 2.7.1.49
   4-Amino-5-hydroxymethyl-2-methylpyrimidine + ATP → 4-Amino-2-methyl-5-phosphomethylpyrimidine + ADP + H+  (cytosol)
   Genes: pdxY or cysZ

120. Phosphomethylpyrimidine kinase, EC 2.7.4.7
   4-Amino-2-methyl-5-phosphomethylpyrimidine + ATP → 2-Methyl-4-amino-5-hydroxymethylpyrimidine diphosphate + ADP  (cytosol)

121. 2-Methyl-4-amino-5-hydroxymethylpyrimidine diphosphatase
   2-Methyl-4-amino-5-hydroxymethylpyrimidine diphosphate + H2O → 4-Amino-2-methyl-5-phosphomethylpyrimidine + H+ + Phosphate  (cytosol)
   Genes: HSM_RS09285

122. Isochorismate synthase, EC 5.4.4.2
   Chorismate ⇌ Isochorismate  (cytosol)
   Genes: HSM_RS05025

123. Lipoyl(octanoyl) transferase
   H+ + Octanoyl-ACP (n-C8:0ACP) → Acyl carrier protein + Octanoate (protein bound)  (cytosol)
   Genes: lipB

124. 3-methyl-2-oxobutanoate hydroxymethyltransferase, EC 2.1.2.11
   3-Methyl-2-oxobutanoate + H2O + 5,10-Methylenetetrahydrofolate → 2-Dehydropantoate + 5,6,7,8-Tetrahydrofolate  (cytosol)

125. 2-dehydropantoate 2-reductase, EC 1.1.1.169
   2-Dehydropantoate + H+ + NADPH → NADP+ + (R)-Pantoate  (cytosol)
   Genes: ilvC

126. NAD diphosphatase, EC 3.6.1.9
   H2O + NAD+ → AMP + 2 H+ + NMN  (cytosol)
   Genes: ligA

127. Nicotinamide-nucleotide adenylyltransferase, EC 2.7.7.18
   ATP + H+ + NMN → NAD+ + Diphosphate  (cytosol)
   Genes: nadR

128. NAD kinase, EC 2.7.1.23
   ATP + NAD+ → ADP + H+ + NADP+  (cytosol)
   Genes: HSM_RS05125

129. NAD synthase (nh3), EC 6.3.1.5
   ATP + Deamino-NAD+ + Ammonium → AMP + H+ + NAD+ + Diphosphate  (cytosol)

130. Octanoate non-lipoylated apo domain ligase
   ATP + H+ + Octanoate (n-C8:0) → AMP + Octanoate (protein bound) + Diphosphate  (cytosol)
   Genes: HSM_RS05670

131. Ribosylnicotinamide kinase, EC 2.7.1.22
   ATP + N Ribosylnicotinamide C11H15N2O5 → ADP + H+ + NMN  (cytosol)
   Genes: nadR

132. Thiamine kinase, EC 2.7.1.89
   ATP + Thiamin → ADP + H+ + Thiamin monophosphate  (cytosol)